Reactions with no subsystem in Evtepia gabavorus (metagenomic species pangenome msp_0509) (part 1 of 3)
Subsystem of Gut microbiome atlas model msp_0509, a genome-scale metabolic model of Evtepia gabavorus (metagenomic species pangenome msp_0509). It holds 441 reactions.

1. CoA:NAD+ oxidoreductase (rxn00067), EC 1.8.1.14
   NADH + H+ + CoA-disulfide → NAD + 2 CoA  (cytosol)

2. Triphosphate phosphohydrolase (rxn00106), EC 3.6.1.25, 3.6.1.1
   Phosphate + PPi → H2O + Triphosphate  (cytosol)

3. ATP:polyphosphate phosphotransferase (rxn00104), EC 2.7.4.1
   ADP + H+ + Triphosphate → ATP + PPi  (cytosol)

4. adenylate kinase (Inorganic triphosphate) (rxn10052), EC 2.7.4.3
   AMP + H+ + Triphosphate ⇌ ADP + PPi  (cytosol)

5. Adenosine 3',5'-bisphosphate 3'(2')-phosphohydrolase (rxn00137), EC 3.1.3.7
   H2O + Adenosine 3-5-bisphosphate → Phosphate + AMP + H+  (cytosol)

6. S-Adenosyl-L-homocysteine aminohydrolase (rxn00142), EC 3.5.4.28
   NH3 + S-Inosyl-L-homocysteine → H2O + S-Adenosyl-homocysteine + H+  (cytosol)

7. S-adenosyl-L-methionine:cobalt-factor-II C20-methyltransferase (rxn04046), EC 2.1.1.151
   S-Adenosyl-L-methionine + Cobalt-precorrin 2 ⇌ S-Adenosyl-homocysteine + H+ + Cobalt-precorrin 3  (cytosol)

8. uroporphyrinogen methyltransferase (rxn09557), EC 2.1.1.107
   2 S-Adenosyl-L-methionine + UroporphyrinogenIII ⇌ 2 S-Adenosyl-homocysteine + 4 H+ + Sirohydrochlorin  (cytosol)

9. S-adenosyl-L-methionine:dTDP-3-amino-3,4,6-trideoxy-D-glucoseN-methyltransferase (dTDP-D-desosamine-forming) (rxn14328), EC 2.1.1.-
   2 S-Adenosyl-L-methionine + dTDP-3-amino-3,4,6-trideoxy-D-glucose ⇌ 2 S-Adenosyl-homocysteine + dTDP-alpha-D-desosamine  (cytosol)

10. sirohydrochlorin ferrochelatase (rxn12221)
   Fe2+ + Sirohydrochlorin ⇌ 2 H+ + Siroheme  (cytosol)

11. Biomass_Bacteria
   54.613 H2O + 59.98 ATP + 0.001787 NAD + 4.5e-05 NADH + 0.000335 NADPH + 0.000112 NADP + 0.000168 CoA + 0.01128 NH3 + 0.000223 FAD + 0.000223 Pyridoxal phosphate + 0.000223 S-Adenosyl-L-methionine + 0.000279 Acetyl-CoA + 0.2557 L-Glutamate + 0.000223 Heme + 0.003008 Mn2+ + 0.5953 Glycine + 0.003008 Zn2+ + 0.4991 L-Alanine + 0.2091 GTP + 0.3334 L-Lysine + 0.2342 L-Aspartate + 0.000223 GSH + 0.00376 Sulfate + 0.2874 L-Arginine + 0.1298 CTP + 0.2557 L-Glutamine + 0.2097 L-Serine + 0.000223 TPP + 0.003008 Cu2+ + 0.1493 L-Methionine + 0.1401 UTP + 0.004512 Ca2+ + 0.05523 L-Tryptophan + 0.18 L-Phenylalanine + 0.134 L-Tyrosine + 3.1e-05 Malonyl-CoA + 9.8e-05 Succinyl-CoA + 0.08899 L-Cysteine + 0.000223 Tetrahydrofolate + 0.004512 Cl- + 0.4378 L-Leucine + 0.02481 dATP + 0.03327 Putrescine + 0.0921 L-Histidine + 0.000223 5-10-Methylenetetrahydrofolate + 0.2148 L-Proline + 0.2342 L-Asparagine + 0.003008 Co2+ + 0.4119 L-Valine + 0.2465 L-Threonine + 0.000223 10-Formyltetrahydrofolate + 0.000223 Chorismate + 0.000223 Riboflavin + 0.02561 dGTP + 0.007519 Mg + 0.006744 Spermidine + 0.2823 L-Isoleucine + 0.000223 5-Methyltetrahydrofolate + 0.02561 dCTP + 0.02481 TTP + 0.000223 Siroheme + 5.5e-05 Bactoprenyl diphosphate + 0.006767 Fe2+ + 0.006767 fe3 + 0.001345 two linked disacharide tripeptide murein units (uncrosslinked, middle of chain) + 0.000605 two disacharide linked murein units, tripeptide crosslinked tetrapeptide (A2pm->D-ala) (middle of chain) + 0.005381 two linked disacharide tetrapeptide murein units (uncrosslinked, middle of chain) + 0.005448 two disacharide linked murein units, tetrapeptide corsslinked tetrapeptide (A2pm->D-ala) (middle of chain) + 0.000673 three disacharide linked murein units (tetrapeptide crosslinked tetrapeptide (A2pm->D-ala) & tetrapeptide corsslinked tetrapeptide (A2pm->D-ala)) (middle of chain) → 59.81 ADP + 58.8062 Phosphate + 0.7498 PPi + 59.81 H+ + Biomass  (cytosol)

12. 2,3-Diaminopropionate ammonia-lyase (rxn00144), EC 4.3.1.15
   H2O + H+ + 2,3-Diaminopropionate → 2 NH3 + Pyruvate  (cytosol)

13. Cystathionine L-homocysteine-lyase (deaminating) (rxn00950), EC 4.4.1.8
   H2O + Cystathionine ⇌ NH3 + Pyruvate + Homocysteine  (cytosol)

14. pyruvate:[dihydrolipoyllysine-residue (rxn01242), EC 1.2.4.1
   Pyruvate + H+ + Lipoamide → CO2 + S-Acetyldihydrolipoamide  (cytosol)

15. L-2,4-Diaminobutanoate:pyruvate aminotransferase (rxn01645), EC 2.6.1.46
   Pyruvate + L-2,4-Diaminobutyrate ⇌ L-Alanine + L-Aspartate4-semialdehyde  (cytosol)

16. N-Acetylmuramoyl-Ala amidohydrolase (rxn02875), EC 3.5.1.28
   H2O + N-Acetylmuramoyl-Ala ⇌ L-Alanine + N-Acetyl-D-muramoate  (cytosol)

17. N-Acetylmuramoyl-Ala amidohydrolase (rxn14346), EC 3.5.1.28
   H2O + N-Acetylmuramoyl-Ala ⇌ L-Alanine + N-Acetylmuramate  (cytosol)

18. 2-Acetolactate pyruvate-lyase (carboxylating) (rxn02185), EC 2.2.1.6
   TPP + ALCTT ⇌ Pyruvate + 2-Hydroxyethyl-ThPP  (cytosol)

19. rxn05938, EC 1.2.7.1
   CoA + Pyruvate + Oxidizedferredoxin → CO2 + Acetyl-CoA + H+ + Reducedferredoxin  (cytosol)

20. Acetyl-CoA:maltose O-acetyltransferase (rxn01133), EC 2.3.1.79
   Acetyl-CoA + Maltose → CoA + Acetyl-maltose  (cytosol)

21. Acetyl-CoA:kanamycin-B N6'-acetyltransferase (rxn01379), EC 2.3.1.82
   Acetyl-CoA + Bekanamycin → CoA + H+ + N6'-Acetylkanamycin-B  (cytosol)

22. Acetyl-CoA:chloramphenicol O3-acetyltransferase (rxn02199), EC 2.3.1.28
   Acetyl-CoA + Chloramphenicol → CoA + Chloramphenicol 3-acetate  (cytosol)

23. Acetyl-CoA:N-hydroxyarylamine O-acetyltransferase (rxn02825), EC 2.3.1.118
   Acetyl-CoA + N-Hydroxyarylamine → CoA + N-Acetoxyarylamine  (cytosol)

24. Acyl-CoA:beta-D-galactoside 6-acetyltransferase (rxn06190), EC 2.3.1.18
   Acetyl-CoA + beta-D-Galactoside → CoA + 6-Acetyl-beta-D-galactoside  (cytosol)

25. Acetyl-CoA:carbon-dioxide ligase (ADP-forming) (rxn06673), EC 6.4.1.2
   Acetyl-CoA + Carboxybiotin-carboxyl-carrier protein → Malonyl-CoA + Holo-[carboxylase]  (cytosol)

26. biotin-carboxyl-carrier-protein:carbon-dioxide ligase (ADP-forming) (rxn06672), EC 6.3.4.14
   ATP + H2CO3 + Holo-[carboxylase] ⇌ ADP + Phosphate + H+ + Carboxybiotin-carboxyl-carrier protein  (cytosol)

27. acetyl-CoA:anthranilate acetyltransferase (rxn08034), EC 2.3.1.118
   Acetyl-CoA + Anthranilate → CoA + N-Acetylanthranilate  (cytosol)

28. D-glucose O-acetyltransferase (rxn08607), EC 2.3.1.79
   Acetyl-CoA + D-Glucose → CoA + 6-Acetyl-D-glucose  (cytosol)

29. Spermidine acetyltransferase (N8) (rxn09265), EC 2.3.1.57
   Acetyl-CoA + Spermidine → CoA + H+ + N8-Acetylspermidine  (cytosol)

30. Spermidine acetyltransferase (spermine) (rxn09949), EC 2.3.1.57
   2 Acetyl-CoA + Spermine → 2 CoA + 2 H+ + N1,N12-Diacetylspermine  (cytosol)

31. Acetyl-CoA:N-hydroxyarylamine O-acetyltransferase (rxn11588), EC 2.3.1.118
   Acetyl-CoA + N-Hydroxyarylamine → CoA + N-(Acetyloxy)benzenamine  (cytosol)

32. acetyl-CoA:phosphinothricin N-acetyltransferase (rxn14279), EC 2.3.1.183
   Acetyl-CoA + Phosphinothricin ⇌ CoA + N-Acetylphinothricin  (cytosol)

33. 2-oxoglutarate synthase (rev) (rxn05939), EC 1.2.7.3
   CO2 + H+ + Succinyl-CoA + Reducedferredoxin ⇌ CoA + 2-Oxoglutarate + Oxidizedferredoxin  (cytosol)

34. 4-Hydroxy-L-glutamate:2-oxoglutarate aminotransferase (rxn02339), EC 2.6.1.23, 2.6.1.1
   2-Oxoglutarate + 4-Hydroxy-L-glutamate ⇌ L-Glutamate + 4-Hydroxy-2-oxoglutarate  (cytosol)

35. glutamate synthase (F420) (rxn10535)
   2-Oxoglutarate + L-Glutamine + coenzyme ferredoxin 420-2 (reduced) ⇌ 2 L-Glutamate + coenzyme ferredoxin 420-2 (oxidized)  (cytosol)

36. isopentenyl diphosphate isomerase (type3) (rxn10565)
   NADPH + H+ + Isopentenyldiphosphate + coenzyme ferredoxin 420-2 (oxidized) ⇌ NADP + DMAPP + coenzyme ferredoxin 420-2 (reduced)  (cytosol)

37. Oxalosuccinate:NADP+ oxidoreductase (decarboxylating) (rxn05794), EC 1.1.1.42
   NADPH + CO2 + 2-Oxoglutarate → NADP + 2 H+ + Oxalosuccinate  (cytosol)

38. rxn11732, EC 1.1.1.95
   NADH + 2-Oxoglutarate + H+ → NAD + 2-Hydroxyglutarate  (cytosol)

39. rxn11735, EC 6.4.1.7
   ATP + 2-Oxoglutarate + H2CO3 → ADP + Phosphate + H+ + Oxalosuccinate  (cytosol)

40. Reduced ferredoxin:H+ oxidoreductase (rxn05759), EC 1.12.7.2
   2 Oxidizedferredoxin + H2 → 2 H+ + 2 Reducedferredoxin  (cytosol)

41. 2-oxobutanoate:ferredoxin 2-oxidoreductase (CoA-propionylating) (rxn05940), EC 1.2.7.1, 1.2.7.2
   CoA + 2-Oxobutyrate + Oxidizedferredoxin ⇌ CO2 + H+ + Propionyl-CoA + Reducedferredoxin  (cytosol)

42. 3-(indol-3-yl)pyruvate:ferredoxin oxidoreductase (rxn07193), EC 1.2.7.8
   CO2 + H+ + S-2-(Indol-3-yl)acetyl-CoA + Reducedferredoxin → CoA + Indolepyruvate + Oxidizedferredoxin  (cytosol)

43. PDH2 (rxn10951), EC 1.2.7.1
   CoA + Pyruvate + FMN + H+ → CO2 + Acetyl-CoA + FMNH2  (cytosol)

44. TMDSf (rxn11007), EC 2.1.1.45
   5-10-Methylenetetrahydrofolate + dUMP + FMNH2 ⇌ FMN + Tetrahydrofolate + dTMP  (cytosol)

45. 5,6,7,8-Tetrahydrofolate:NAD+ oxidoreductase (rxn00685), EC 1.5.1.3
   NAD + Tetrahydrofolate → NADH + 3 H+ + Folate  (cytosol)

46. 5,6,7,8-Tetrahydrofolate:NADP+ oxidoreductase (rxn00687), EC 1.5.1.3
   NADP + Tetrahydrofolate → NADPH + 3 H+ + Folate  (cytosol)

47. glycine-cleavage system (lipoamide) irreversible, mitochondrial (rxn09498), EC 2.1.2.10
   Tetrahydrofolate + S-aminomethyldihydrolipoamide ⇌ NH3 + 5-10-Methylenetetrahydrofolate + Dihydrolipoamide  (cytosol)

48. 5-Methyltetrahyfrofolate:(acceptor) oxidoreductase (rxn00909), EC 1.5.1.20, 1.7.99.5
   5-10-Methylenetetrahydrofolate + FADH2 ⇌ FAD + 5-Methyltetrahydrofolate  (cytosol)

49. 5,10-Methylenetetrahydrofolate:tRNA-UpsiC (rxn06459), EC 2.1.1.74
   5-10-Methylenetetrahydrofolate + FADH2 + tRNA UpsiC → FAD + Tetrahydrofolate + tRNA TpsiC  (cytosol)

50. Dihydrolipoamide:NAD+ oxidoreductase (rxn01241), EC 1.8.1.4
   NAD + Dihydrolipoamide ⇌ NADH + H+ + Lipoamide  (cytosol)

51. glycine-cleavage complex (lipoamide), mitochondrial (rxn09499), EC 1.4.4.2
   Glycine + H+ + Lipoamide ⇌ CO2 + S-aminomethyldihydrolipoamide  (cytosol)

52. rxn90004, EC 2.7.1.40
   Pyruvate + dCTP ⇌ Phosphoenolpyruvate + dCDP  (cytosol)

53. CTP:pyruvate O2-phosphotransferase (rxn00411), EC 2.7.1.40
   Phosphoenolpyruvate + CDP → Pyruvate + CTP  (cytosol)

54. rxn90005, EC 2.7.1.40
   Pyruvate + TTP ⇌ Phosphoenolpyruvate + dTDP  (cytosol)

55. UTP:pyruvate O2-phosphotransferase (rxn00460), EC 2.7.1.40
   UDP + Phosphoenolpyruvate → Pyruvate + UTP  (cytosol)

56. UTP:D-fructose-6-phosphate 1-phosphotransferase (rxn00556), EC 2.7.1.11
   UTP + D-fructose-6-phosphate → UDP + D-fructose-1,6-bisphosphate  (cytosol)

57. UTP:Sedoheptulose 7-phosphate 1-phosphotransferase (rxn01347), EC 2.7.1.11
   UTP + Sedoheptulose7-phosphate → UDP + Sedoheptulose 1,7-bisphosphate  (cytosol)

58. UDP-N-acetylglucosamine diphosphorylase (rxn09486), EC 2.7.7.23
   UTP + N-Acetyl-D-glucosamine1-phosphate ⇌ PPi + UDP-N-acetyl-D-galactosamine  (cytosol)

59. UDP-N-acetyl-D-galactosamine pyrophosphohydrolase (periplasm) (rxn09340), EC 3.6.1.45
   H2O + UDP-N-acetyl-D-galactosamine → UMP + N-Acetyl-D-galactosamine 1-phosphate  (cytosol)

60. UDPMurAc(oyl-L-Ala-D-gamma-Glu-L-Lys-D-Ala-D-Ala):undecaprenyl- (rxn03902), EC 2.7.8.13
   Undecaprenylphosphate + UDP-N-acetylmuramoyl-L-alanyl-D-glutamyl-L-lysyl-D-alanyl-D-alanine ⇌ UMP + N-acetylmuramoyl-L-alanyl-D-glutamyl-L-lysyl-D-alanyl-D-alanine-diphosphoundecaprenol  (cytosol)

61. UDP-N-acetylglucosamine-N-acetylmuramyl-(pentapeptide)pyrophosphoryl-undecaprenol N-acetylglucosamine transferase (rxn03405), EC 2.4.1.227
   UDP-N-acetylglucosamine + N-acetylmuramoyl-L-alanyl-D-glutamyl-L-lysyl-D-alanyl-D-alanine-diphosphoundecaprenol ⇌ UDP + Undecaprenyl-diphospho-N-acetylmuramoyl-(N-acetylglucosamine)-L-alanyl-D-glutamyl-L-lysyl-D-alanyl-D-alanine  (cytosol)

62. Undecaprenyl-diphospho-N-acetylmuramoyl-(N-acetylglucosamine)- (rxn03406), EC 6.3.1.2
   ATP + NH3 + Undecaprenyl-diphospho-N-acetylmuramoyl-(N-acetylglucosamine)-L-alanyl-D-glutamyl-L-lysyl-D-alanyl-D-alanine → ADP + Phosphate + H+ + Undecaprenyl-diphospho-N-acetylmuramoyl-(N-acetylglucosamine)-L-alanyl-D-glutaminyl-L-lysyl-D-alanyl-D-alanine  (cytosol)

63. ITP:pyruvate O2-phosphotransferase (rxn00517), EC 2.7.1.40
   Phosphoenolpyruvate + IDP → Pyruvate + ITP  (cytosol)

64. ITP:D-hexose 6-phosphotransferase (rxn00518), EC 2.7.1.1
   D-Glucose + ITP → D-glucose-6-phosphate + IDP  (cytosol)

65. D-Glucose-6-phosphate ketol-isomerase (rxn00558), EC 5.3.1.9
   D-glucose-6-phosphate ⇌ D-fructose-6-phosphate  (cytosol)

66. Pyrophosphate:D-fructose-6-phosphate 1-phosphotransferase (rxn00551), EC 2.7.1.90
   PPi + D-fructose-6-phosphate → Phosphate + H+ + D-fructose-1,6-bisphosphate  (cytosol)

67. CTP:D-fructose-6-phosphate 1-phosphotransferase (rxn00554), EC 2.7.1.11
   CTP + D-fructose-6-phosphate → CDP + D-fructose-1,6-bisphosphate  (cytosol)

68. ITP:D-fructose-6-phosphate 1-phosphotransferase (rxn00557), EC 2.7.1.11
   ITP + D-fructose-6-phosphate → IDP + D-fructose-1,6-bisphosphate  (cytosol)

69. ITP:D-hexose 6-phosphotransferase (rxn02043), EC 2.7.1.1
   ITP + D-Hexose ⇌ IDP + D-Hexose 6-phosphate  (cytosol)

70. adentylate kinase (ITP) (rxn08067), EC 2.7.4.3
   AMP + ITP ⇌ ADP + IDP  (cytosol)

71. ITP:D-hexose 6-phosphotransferase (rxn00635), EC 2.7.1.1
   ITP + D-Fructose → D-fructose-6-phosphate + IDP  (cytosol)

72. ITP:D-hexose 6-phosphotransferase (rxn00976), EC 2.7.1.1
   ITP + D-Mannose → IDP + D-mannose-6-phosphate  (cytosol)

73. ITP:Sedoheptulose 7-phosphate 1-phosphotransferase (rxn01348), EC 2.7.1.11
   ITP + Sedoheptulose7-phosphate → IDP + Sedoheptulose 1,7-bisphosphate  (cytosol)

74. ITP:D-hexose 6-phosphotransferase (rxn01442), EC 2.7.1.1
   ITP + GLUM → IDP + D-Glucosamine phosphate  (cytosol)

75. ITP:D-hexose 6-phosphotransferase (rxn02059), EC 2.7.1.1
   ITP + Sorbitol → IDP + Sorbitol 6-phosphate  (cytosol)

76. CTP:Sedoheptulose 7-phosphate 1-phosphotransferase (rxn01346), EC 2.7.1.11
   CTP + Sedoheptulose7-phosphate → CDP + Sedoheptulose 1,7-bisphosphate  (cytosol)

77. CDP-diacylglycerol synthetase (n-C12:0) (rxn08306), EC 2.7.7.41
   CTP + 1,2-didodecanoyl-sn-glycerol 3-phosphate ⇌ PPi + CDP-1,2-didodecanoylglycerol  (cytosol)

78. Phosphatidylglycerol synthase (n-C12:0) (rxn09108), EC 2.7.8.5
   Glycerol-3-phosphate + CDP-1,2-didodecanoylglycerol ⇌ CMP + Phosphatidylglycerophosphate didodecanoyl  (cytosol)

79. CDP-diacylglycerol synthetase (n-C14:0) (rxn08307), EC 2.7.7.41
   CTP + 1,2-ditetradecanoyl-sn-glycerol 3-phosphate ⇌ PPi + CDP-1,2-ditetradecanoylglycerol  (cytosol)

80. Phosphatidylglycerol synthase (n-C14:0) (rxn09109), EC 2.7.8.5
   Glycerol-3-phosphate + CDP-1,2-ditetradecanoylglycerol ⇌ CMP + Phosphatidylglycerophosphate ditetradecanoyl  (cytosol)

81. CDP-diacylglycerol synthetase (n-C14:1) (rxn08308), EC 2.7.7.41
   CTP + 1,2-ditetradec-7-enoyl-sn-glycerol 3-phosphate ⇌ PPi + CDP-1,2-ditetradec-7-enoylglycerol  (cytosol)

82. Phosphatidylglycerol synthase (n-C14:1) (rxn09110), EC 2.7.8.5
   Glycerol-3-phosphate + CDP-1,2-ditetradec-7-enoylglycerol ⇌ CMP + Phosphatidylglycerophosphate ditetradec-7-enoyl  (cytosol)

83. CDP-diacylglycerol synthetase (n-C16:0) (rxn08309), EC 2.7.7.41
   CTP + 1,2-dihexadecanoyl-sn-glycerol 3-phosphate ⇌ PPi + CDP-1,2-dihexadecanoylglycerol  (cytosol)

84. Phosphatidylglycerol synthase (n-C16:0) (rxn09111), EC 2.7.8.5
   Glycerol-3-phosphate + CDP-1,2-dihexadecanoylglycerol → CMP + Phosphatidylglycerophosphate dihexadecanoyl  (cytosol)

85. CDP-diacylglycerol synthetase (n-C16:1) (rxn08310), EC 2.7.7.41
   CTP + 1,2-dihexadec-9-enoyl-sn-glycerol 3-phosphate ⇌ PPi + CDP-1,2-dihexadec-9-enoylglycerol  (cytosol)

86. Phosphatidylglycerol synthase (n-C16:1) (rxn09112), EC 2.7.8.5
   Glycerol-3-phosphate + CDP-1,2-dihexadec-9-enoylglycerol ⇌ CMP + Phosphatidylglycerophosphate dihexadec-9-enoyl  (cytosol)

87. CDP-diacylglycerol synthetase (n-C18:0) (rxn08311), EC 2.7.7.41
   CTP + 1,2-dioctadecanoyl-sn-glycerol 3-phosphate ⇌ PPi + CDP-1,2-dioctadecanoylglycerol  (cytosol)

88. Phosphatidylglycerol synthase (n-C18:0) (rxn09113), EC 2.7.8.5
   Glycerol-3-phosphate + CDP-1,2-dioctadecanoylglycerol ⇌ CMP + Phosphatidylglycerophosphate dioctadecanoyl  (cytosol)

89. CDP-diacylglycerol synthetase (n-C18:1) (rxn08312), EC 2.7.7.41
   CTP + 1,2-dioctadec-11-enoyl-sn-glycerol 3-phosphate ⇌ PPi + CDP-1,2-dioctadec-11-enoylglycerol  (cytosol)

90. Phosphatidylglycerol synthase (n-C18:1) (rxn09114), EC 2.7.8.5
   Glycerol-3-phosphate + CDP-1,2-dioctadec-11-enoylglycerol ⇌ CMP + Phosphatidylglycerophosphate dioctadec-11-enoyl  (cytosol)

91. ribonucleoside-triphosphate reductase (CTP) (flavodoxin) (rxn09237)
   CTP + flavodoxin (reduced) ⇌ H2O + dCTP + flavodoxin (oxidized)  (cytosol)

92. flavodoxin reductase (NADPH) (rxn08519), EC 1.18.1.2
   NADPH + H+ + flavodoxin (oxidized) ⇌ NADP + flavodoxin (reduced)  (cytosol)

93. ribonucleoside-triphosphate reductase (ATP) (flavodoxin) (rxn09235)
   ATP + flavodoxin (reduced) ⇌ H2O + dATP + flavodoxin (oxidized)  (cytosol)

94. rxn90003, EC 2.7.2.3
   H+ + dATP + 3-Phosphoglycerate ⇌ dADP + 1,3-Bisphospho-D-glycerate  (cytosol)

95. rxn90002, EC 2.7.2.3
   H+ + 3-Phosphoglycerate + dGTP ⇌ 1,3-Bisphospho-D-glycerate + dGDP  (cytosol)

96. phosphopantothenate-cysteine ligase (rxn10003), EC 6.3.2.5
   CTP + L-Cysteine + 4-phosphopantothenate → Phosphate + H+ + CDP + (R)-4'-Phosphopantothenoyl-L-cysteine  (cytosol)

97. isoheptadecanoyl-phosphatidate cytidylyltransferase (rxn10220), EC 2.7.7.41
   CTP + 1,2-diisoheptadecanoyl-sn-glycerol 3-phosphate ⇌ PPi + CDP-1,2-diisoheptadecanoylglycerol  (cytosol)

98. isoheptadecanoyl-CDPdiacylglycerol:sn-glycerol-3-phosphate 3-phosphatidyltransferase (rxn10259), EC 2.7.8.5
   Glycerol-3-phosphate + CDP-1,2-diisoheptadecanoylglycerol → CMP + Diisoheptadecanoylphosphatidylglycerophosphate  (cytosol)

99. anteisoheptadecanoyl-phosphatidate cytidylyltransferase (rxn10221), EC 2.7.7.41
   CTP + 1,2-dianteisoheptadecanoyl-sn-glycerol 3-phosphate ⇌ PPi + CDP-1,2-dianteisoheptadecanoylglycerol  (cytosol)

100. anteisoheptadecanoyl-CDPdiacylglycerol:sn-glycerol-3-phosphate 3-phosphatidyltransferase (rxn10260), EC 2.7.8.5
   Glycerol-3-phosphate + CDP-1,2-dianteisoheptadecanoylglycerol → CMP + Dianteisoheptadecanoylphosphatidylglycerophosphate  (cytosol)

101. isotetradecanoyl-phosphatidate cytidylyltransferase (rxn10222), EC 2.7.7.41
   CTP + 1,2-diisotetradecanoyl-sn-glycerol 3-phosphate ⇌ PPi + CDP-1,2-diisotetradecanoylglycerol  (cytosol)

102. isotetradecanoyl-CDPdiacylglycerol:sn-glycerol-3-phosphate 3-phosphatidyltransferase (rxn10261), EC 2.7.8.5
   Glycerol-3-phosphate + CDP-1,2-diisotetradecanoylglycerol → CMP + Diisotetradecanoylphosphatidylglycerophosphate  (cytosol)

103. isopentadecanoyl-phosphatidate cytidylyltransferase (rxn10223), EC 2.7.7.41
   CTP + 1,2-diisopentadecanoyl-sn-glycerol 3-phosphate ⇌ PPi + CDP-1,2-diisopentadecanoylglycerol  (cytosol)

104. isopentadecanoyl-CDPdiacylglycerol:sn-glycerol-3-phosphate 3-phosphatidyltransferase (rxn10262), EC 2.7.8.5
   Glycerol-3-phosphate + CDP-1,2-diisopentadecanoylglycerol → CMP + Diisopentadecanoylphosphatidylglycerophosphate  (cytosol)

105. anteisopentadecanoyl-phosphatidate cytidylyltransferase (rxn10224), EC 2.7.7.41
   CTP + 1,2-dianteisopentadecanoyl-sn-glycerol 3-phosphate ⇌ PPi + CDP-1,2-dianteisopentadecanoylglycerol  (cytosol)

106. anteisopentadecanoyl-CDPdiacylglycerol:sn-glycerol-3-phosphate 3-phosphatidyltransferase (rxn10263), EC 2.7.8.5
   Glycerol-3-phosphate + CDP-1,2-dianteisopentadecanoylglycerol → CMP + Dianteisopentadecanoylphosphatidylglycerophosphate  (cytosol)

107. isohexadecanoyl-phosphatidate cytidylyltransferase (rxn10225), EC 2.7.7.41
   CTP + 1,2-diisohexadecanoyl-sn-glycerol 3-phosphate ⇌ PPi + CDP-1,2-diisohexadecanoylglycerol  (cytosol)

108. isohexadecanoyl-CDPdiacylglycerol:sn-glycerol-3-phosphate 3-phosphatidyltransferase (rxn10264), EC 2.7.8.5
   Glycerol-3-phosphate + CDP-1,2-diisohexadecanoylglycerol → CMP + Diisohexadecanoylphosphatidylglycerophosphate  (cytosol)

109. (S)-2-Aceto-2-hydroxybutanoate pyruvate-lyase (carboxylating) (rxn03194), EC 2.2.1.6
   2-Oxobutyrate + 2-Hydroxyethyl-ThPP → TPP + 2-Aceto-2-hydroxybutanoate  (cytosol)

110. D-xylulose-5-phosphate:thiamin diphosphate (rxn04676), EC 2.2.1.1, 2.2.1.3
   TPP + D-Xylulose5-phosphate ⇌ Glyceraldehyde3-phosphate + 2-(1,2-Dihydroxyethyl)-TPP  (cytosol)

111. D-Sedoheptulose-7-phosphate:thiamin diphosphate (rxn04678), EC 2.2.1.1
   TPP + Sedoheptulose7-phosphate ⇌ ribose-5-phosphate + 2-(1,2-Dihydroxyethyl)-TPP  (cytosol)

112. Acetamide amidohydrolase (rxn00231), EC 3.5.1.4
   H2O + Acetamide → NH3 + Acetate  (cytosol)

113. O-Acetylhomoserine succinate-lyase (adding cysteine) (rxn03382), EC 2.5.1.48
   Selenocysteine + O-Acetylhomoserine ⇌ Acetate + H+ + Selenocystathionine  (cytosol)

114. Selenocystathionine Lysteine-lyase (deaminating) (rxn03374), EC 4.4.1.1
   H2O + Selenocystathionine ⇌ NH3 + 2-Oxobutyrate + Selenocysteine  (cytosol)

115. ATP:D-fructose 6-phosphotransferase (rxn00547), EC 2.7.1.1, 2.7.1.4
   ATP + D-Fructose → ADP + D-fructose-6-phosphate  (cytosol)

116. Glycerophosphodiester glycerophosphohydrolase (rxn00622), EC 3.1.4.46
   H2O + Glycerophosphodiester → Alcohol + Glycerol-3-phosphate  (cytosol)

117. thiol-containing-reductant:hydroperoxide oxidoreductase (rxn12013), EC 1.11.1.15
   H2O + Alcohol + R-S-S-R → 2 RSH + ROOH  (cytosol)

118. thiol-containing-reductant:hydroperoxide oxidoreductase (rxn07199), EC 1.11.1.15
   2 RSH + ROOH ⇌ H2O + ROH + R-S-S-R  (cytosol)

119. G3POA_BS (rxn05269), EC 2.3.1.15
   Glycerol-3-phosphate + 0.1 Palmitoyl-CoA + 0.03 strcoa + 0.03 Myristoyl-CoA + 0.07 fa11coa + 0.17 fa12coa + 0.01 fa1coa + 0.2 fa3coa + 0.34 fa4coa + 0.05 fa6coa ⇌ CoA + 0.01 1ag3p_BS  (cytosol)

120. glycerol-3-phosphate O-acyltransferase (rxn10410), EC 2.3.1.15
   Glycerol-3-phosphate + 0.1 Palmitoyl-CoA + 0.03 strcoa + 0.03 Myristoyl-CoA + 0.07 Iso-C17:0 CoA + 0.17 Anteiso-C17:0 CoA + 0.01 Iso-C14:0 CoA + 0.2 Iso-C15:0 CoA + 0.34 Anteiso-C15:0 CoA + 0.05 Iso-C16:0 CoA ⇌ CoA + 0.01 1ag3p_BS  (cytosol)

121. glycerol-3-phosphate acyltransferase (C12:0) (rxn08546), EC 2.3.1.15
   Glycerol-3-phosphate + Dodecanoyl-ACP → ACP + 1-dodecanoyl-sn-glycerol 3-phosphate  (cytosol)

122. tetradecanoyl-ACP:[acyl-carrier-protein] transferase (rxn05457), EC 2.3.1.1
   CoA + Myristoyl-ACP ⇌ Myristoyl-CoA + ACP  (cytosol)

123. myristoyl-glycerol-3-phosphate O-acyltransferase (rxn10203), EC 2.3.1.15
   Glycerol-3-phosphate + Myristoyl-CoA → CoA + 1-tetradecanoyl-sn-glycerol 3-phosphate  (cytosol)

124. 1-tetradecanoyl-sn-glycerol 3-phosphate O-acyltransferase (n-C14:0) (rxn08084), EC 2.3.1.51
   Myristoyl-ACP + 1-tetradecanoyl-sn-glycerol 3-phosphate → ACP + 1,2-ditetradecanoyl-sn-glycerol 3-phosphate  (cytosol)

125. 1-tetradec-7-enoyl-sn-glycerol 3-phosphate O-acyltransferase (n-C14:1) (rxn08085), EC 2.3.1.51
   Tetradecenoyl-ACP + 1-tetradec-7-enoyl-sn-glycerol 3-phosphate ⇌ ACP + 1,2-ditetradec-7-enoyl-sn-glycerol 3-phosphate  (cytosol)

126. 1-octadec-7-enoyl-sn-glycerol 3-phosphate O-acyltransferase (n-C18:1) (rxn08089), EC 2.3.1.51
   Octadecenoyl-ACP + 1-octadec-11-enoyl-sn-glycerol 3-phosphate ⇌ ACP + 1,2-dioctadec-11-enoyl-sn-glycerol 3-phosphate  (cytosol)

127. glycerol-3-phosphate acyltransferase (C14:1) (rxn08548), EC 2.3.1.15
   Glycerol-3-phosphate + Tetradecenoyl-ACP ⇌ ACP + 1-tetradec-7-enoyl-sn-glycerol 3-phosphate  (cytosol)

128. glycerol-3-phosphate acyltransferase (C18:1) (rxn08552), EC 2.3.1.15
   Glycerol-3-phosphate + Octadecenoyl-ACP ⇌ ACP + 1-octadec-11-enoyl-sn-glycerol 3-phosphate  (cytosol)

129. Lysophospholipase L1 (2-acylglycerophosphotidate, n-C18:1) (periplasm) (rxn08802), EC 3.1.1.5
   H2O + 1-octadec-11-enoyl-sn-glycerol 3-phosphate → H+ + Glycerol-3-phosphate + octadecenoate  (cytosol)

130. glycerol-3-phosphate acyltransferase (C14:0) (rxn08547), EC 2.3.1.15
   Glycerol-3-phosphate + Myristoyl-ACP → ACP + 1-tetradecanoyl-sn-glycerol 3-phosphate  (cytosol)

131. Lysophospholipase L1 (2-acylglycerophosphotidate, n-C14:0) (periplasm) (rxn08797), EC 3.1.1.5
   H2O + 1-tetradecanoyl-sn-glycerol 3-phosphate → H+ + Glycerol-3-phosphate + Myristic acid  (cytosol)

132. glycerol-3-phosphate acyltransferase (C16:0) (rxn08549), EC 2.3.1.15
   Glycerol-3-phosphate + Palmitoyl-ACP → ACP + 1-hexadecanoyl-sn-glycerol 3-phosphate  (cytosol)

133. 1-hexadecanoyl-sn-glycerol 3-phosphate O-acyltransferase (n-C16:0) (rxn08086), EC 2.3.1.51
   Palmitoyl-ACP + 1-hexadecanoyl-sn-glycerol 3-phosphate → ACP + 1,2-dihexadecanoyl-sn-glycerol 3-phosphate  (cytosol)

134. Lysophospholipase L1 (2-acylglycerophosphotidate, n-C16:0) (periplasm) (rxn08799), EC 3.1.1.5
   H2O + 1-hexadecanoyl-sn-glycerol 3-phosphate → H+ + Glycerol-3-phosphate + Palmitate  (cytosol)

135. glycerol-3-phosphate acyltransferase (C16:1) (rxn08550), EC 2.3.1.15
   Glycerol-3-phosphate + Hexadecenoyl-ACP → ACP + 1-hexadec-9-enoyl-sn-glycerol 3-phosphate  (cytosol)

136. 1-hexadec-7-enoyl-sn-glycerol 3-phosphate O-acyltransferase (n-C16:1) (rxn08087), EC 2.3.1.51
   Hexadecenoyl-ACP + 1-hexadec-9-enoyl-sn-glycerol 3-phosphate → ACP + 1,2-dihexadec-9-enoyl-sn-glycerol 3-phosphate  (cytosol)

137. Lysophospholipase L1 (2-acylglycerophosphotidate, n-C16:1) (periplasm) (rxn08800), EC 3.1.1.5
   H2O + 1-hexadec-9-enoyl-sn-glycerol 3-phosphate → H+ + Glycerol-3-phosphate + hexadecenoate  (cytosol)

138. glycerol-3-phosphate acyltransferase (C18:0) (rxn08551), EC 2.3.1.15
   Glycerol-3-phosphate + Octadecanoyl-ACP → ACP + 1-octadecanoyl-sn-glycerol 3-phosphate  (cytosol)

139. 1-octadecanoyl-sn-glycerol 3-phosphate O-acyltransferase (n-C18:0) (rxn08088), EC 2.3.1.51
   Octadecanoyl-ACP + 1-octadecanoyl-sn-glycerol 3-phosphate → ACP + 1,2-dioctadecanoyl-sn-glycerol 3-phosphate  (cytosol)

140. Lysophospholipase L1 (2-acylglycerophosphotidate, n-C18:0) (periplasm) (rxn08801), EC 3.1.1.5
   H2O + 1-octadecanoyl-sn-glycerol 3-phosphate → H+ + Glycerol-3-phosphate + ocdca  (cytosol)

141. palmitoyl-glycerol-3-phosphate O-acyltransferase (rxn10202), EC 2.3.1.15
   Glycerol-3-phosphate + Palmitoyl-CoA → CoA + 1-hexadecanoyl-sn-glycerol 3-phosphate  (cytosol)

142. palmitoyl-1-acylglycerol-3-phosphate O-acyltransferase (rxn10211), EC 2.3.1.51
   Palmitoyl-CoA + 1-hexadecanoyl-sn-glycerol 3-phosphate → CoA + 1,2-dihexadecanoyl-sn-glycerol 3-phosphate  (cytosol)